Isopentenyl diphosphate biosynthesis via DXP pathway in Microvirga mediterraneensis

Class: Isoprenoid biosynthesis. Proteins placed by automatic annotation (unreviewed entries).

Sub-pathway: isopentenyl diphosphate from 1-deoxy-D-xylulose 5-phosphate
Step 1 of 6: 1-deoxy-D-xylulose-5-phosphate reductoisomerase (EC 1.1.1.267). Genes: dxr (H0S73_14320, A0A838BQL1)
  2-C-methyl-D-erythritol 4-phosphate + NADP(+) = 1-deoxy-D-xylulose 5-phosphate + NADPH + H(+) [RHEA:13717]
Step 3 of 6: 4-(cytidine 5'-diphospho)-2-C-methyl-D-erythritol kinase (EC 2.7.1.148). Genes: ispE (H0S73_19495, A0A838BR83)
  4-CDP-2-C-methyl-D-erythritol + ATP = 4-CDP-2-C-methyl-D-erythritol 2-phosphate + ADP + H(+) [RHEA:18437]
Step 4 of 6: 2-C-methyl-D-erythritol 2,4-cyclodiphosphate synthase (EC 4.6.1.12); 2-C-methyl-D-erythritol 4-phosphate cytidylyltransferase (EC 2.7.7.60). Genes: ispDF (H0S73_14705, A0A838BPT7)
  4-CDP-2-C-methyl-D-erythritol 2-phosphate = 2-C-methyl-D-erythritol 2,4-cyclic diphosphate + CMP [RHEA:23864]
  2-C-methyl-D-erythritol 4-phosphate + CTP + H(+) = 4-CDP-2-C-methyl-D-erythritol + diphosphate [RHEA:13429]
Step 5 of 6: (E)-4-hydroxy-3-methylbut-2-enyl-diphosphate synthase (flavodoxin) (EC 1.17.7.3). Genes: ispG (H0S73_01640, A0A838BGZ4)
  (2E)-4-hydroxy-3-methylbut-2-enyl diphosphate + oxidized [flavodoxin] + H2O + 2 H(+) = 2-C-methyl-D-erythritol 2,4-cyclic diphosphate + reduced [flavodoxin] [RHEA:43604]
Step 6 of 6: 4-hydroxy-3-methylbut-2-enyl diphosphate reductase (EC 1.17.7.4). Genes: ispH (H0S73_19740, A0A838BTG8)
  isopentenyl diphosphate + 2 oxidized [2Fe-2S]-[ferredoxin] + H2O = (2E)-4-hydroxy-3-methylbut-2-enyl diphosphate + 2 reduced [2Fe-2S]-[ferredoxin] + 2 H(+) [RHEA:24488]
  dimethylallyl diphosphate + 2 oxidized [2Fe-2S]-[ferredoxin] + H2O = (2E)-4-hydroxy-3-methylbut-2-enyl diphosphate + 2 reduced [2Fe-2S]-[ferredoxin] + 2 H(+) [RHEA:24825]
